Organism: Capsicum annuum
Source: MapMan bin assignment (PLAZA 5.0)

Genes assigned to this bin (2):
- CAN.G531.17
- CAN.G716.15

MapMan bin: Redox homeostasis > glutathione-based redox regulation > glutathione S-transferase activities > class TCHQD glutathione S-transferase
Identifier: 10.3.3.6
Parent bin: Redox homeostasis > glutathione-based redox regulation > glutathione S-transferase activities
